One subsystem of Path2Models BMID000000140639, a genome-scale metabolic model of Entamoeba dispar (strain ATCC PRA-260 / SAW760): 3 reactions and 3 genes.
The model assigns no subsystems; reactions are grouped by the KEGG pathway of their KEGG reaction, so a group may be only a fragment of its pathway. Arrows are two-way because the pipeline did not curate directions.

1. L-Glutamine amidohydrolase, EC 1.4.1.13, 1.4.7.1, 3.5.1.2, 3.5.1.38, 4.3.3.6, 6.3.5.4, 6.3.5.5
   H2O + L-glutamine zwitterion <-> NH4(+) + L-glutamate  (intracellular)
   Genes: EDI_115920

2. L-glutamate:NAD+ oxidoreductase (deaminating), EC 1.4.1.2, 1.4.1.3, 1.4.1.4
   H2O + NAD(+) + L-glutamate <-> H(+) + NADH(2-) + NH4(+) + 2-oxoglutarate  (intracellular)
   Genes: EDI_116960 or EDI_198870

3. L-Glutamate:NADP+ oxidoreductase (deaminating), EC 1.4.1.13, 1.4.1.2, 1.4.1.3, 1.4.1.4
   H2O + NADP(+) + L-glutamate <-> H(+) + NH4(+) + 2-oxoglutarate + NADPH  (intracellular)
   Genes: EDI_116960 or EDI_198870

Genes: EDI_116960, EDI_198870, EDI_115920

Subsystem: D-Glutamine and D-glutamate metabolism